Coenzyme metabolism > pyridoxalphosphate biosynthesis > pyridoxal 5'-phosphate synthase complex > glutaminase component
Amborella trichopoda, MapMan bin assignment (PLAZA 5.0)

Identifier: 7.7.1.2
Parent bin: Coenzyme metabolism > pyridoxalphosphate biosynthesis > pyridoxal 5'-phosphate synthase complex

Genes assigned to this bin (1):
- ATR0115G033
